L-lysine degradation via saccharopine pathway in Paenibacillus aquistagni

Class: Amino-acid degradation. Proteins placed by automatic annotation (unreviewed entries).

Sub-pathway: glutaryl-CoA from L-lysine
Step 6 of 6: dihydrolipoyllysine-residue succinyltransferase (EC 2.3.1.61). Genes: SAMN06295960_2945 (A0A1X7L4U4)
  N(6)-[(R)-dihydrolipoyl]-L-lysyl-[protein] + succinyl-CoA = N(6)-[(R)-S(8)-succinyldihydrolipoyl]-L-lysyl-[protein] + CoA [RHEA:15213]
